# RNA processing > messenger ribonucleoparticle (mRNP) export > TREX/THO mRNP trafficking complex > helicase (UAP56)

Organism: Eragrostis curvula
Source: MapMan bin assignment (PLAZA 5.0)

Genes assigned to this bin (4):
EJB05_15906, EJB05_15933, EJB05_36297, EJB05_55651

Identifier: 16.10.1.3
Parent bin: RNA processing > messenger ribonucleoparticle (mRNP) export > TREX/THO mRNP trafficking complex
